Organism: Chlamydiifrater volucris, genome GCF_902806995.1 (Chlamydiota); 1 of 11 orthologous groups of one pathway present.

- ThiH, 2-iminoacetate synthase ThiH (COG1060; EC 4.1.99.19): KJA62_RS00390 (WP_213318077.1, 360 aa), KJA62_RS03525 (WP_246481892.1, 368 aa)
  L-tyrosine + S-adenosyl-L-methionine + NADPH = 2-iminoacetate + 4-methylphenol + 5'-deoxyadenosine + L-methionine + NADP(+)
Not found in this genome: ThiC (COG0422), ThiD (COG0351), ThiS (COG2104), ThiE (COG0352), ThiI (COG0301), ThiG (COG2022), ThiL (COG0611), ThiM (COG2145), ThiN (COG1564), ThiR (COG1992)

Pathway or system: Thiamine biosynthesis.
